# Glycerolipid metabolism - Flavobacterium enshiense
KEGG pathway feh00561
Organism: Flavobacterium enshiense (Prokaryotes > Bacteria > Bacteroidota > Flavobacterium)
Projected from a reference pathway through KEGG orthologs, so not all of it need apply to this organism.
Class: Metabolism > Lipid metabolism

Reactions
- 1-Acyl-sn-glycerol 3-phosphate => Phosphatidate. Phosphatidate + CoA <=> 1-Acyl-sn-glycerol 3-phosphate + Acyl-CoA (R02241, EC 2.3.1.51). Catalysed by 1-acyl-sn-glycerol-3-phosphate acyltransferase: LZF87_03565, LZF87_03825.
- 1,2-Diacyl-sn-glycerol => Phosphatidate. ATP + 1,2-Diacyl-sn-glycerol <=> ADP + Phosphatidate (R02240, EC 2.7.1.107). Catalysed by diacylglycerol kinase (ATP): LZF87_09350.
- Glycerol <=> D-Glyceraldehyde. Glycerol + NADP+ <=> D-Glyceraldehyde + NADPH + H+ (R01041, EC 1.1.1.2). Catalysed by alcohol dehydrogenase (NADP+): LZF87_13675.
